Glutathione biosynthesis in Jiella endophytica

Class: Sulfur metabolism. Proteins placed by automatic annotation (unreviewed entries).

Sub-pathway: glutathione from L-cysteine and L-glutamate
Step 2 of 2: glutathione synthase (EC 6.3.2.3). Genes: gshB (E3C22_16040, A0A4Y8RDQ9)
  gamma-L-glutamyl-L-cysteine + glycine + ATP = glutathione + ADP + phosphate + H(+) [RHEA:13557]
